Bostr.9345s0061 targets
Boechera stricta, PlantRegMap

Method: promoter motif matches that lie in conserved elements or pass the FunTFBS conservation filter

Targets with a functional binding site (FunTFBS) (78):
Bostr.0556s0177, Bostr.0556s0234, Bostr.0556s0505, Bostr.0556s0558, Bostr.0568s0080, Bostr.0568s0083, Bostr.0568s0166, Bostr.0568s0219, Bostr.10040s0231, Bostr.10040s0342, Bostr.10064s0039, Bostr.10273s0126, Bostr.10273s0424, Bostr.10689s0065, Bostr.11793s0026, Bostr.12659s0213, Bostr.12659s0333, Bostr.12659s0334, Bostr.12659s0396, Bostr.13129s0442, Bostr.13158s0217, Bostr.13158s0218, Bostr.13671s0026, Bostr.13671s0151, Bostr.13671s0160,
Bostr.15774s0161, Bostr.15774s0277, Bostr.18473s0092, Bostr.18473s0386, Bostr.19046s0066, Bostr.19424s0197, Bostr.19424s0286, Bostr.19424s0373, Bostr.19424s0483, Bostr.19424s0553, Bostr.19424s0844, Bostr.19424s1118, Bostr.19424s1119, Bostr.20129s0066, Bostr.20129s0067, Bostr.20129s0135, Bostr.20129s0471, Bostr.2021s0105, Bostr.2021s0109, Bostr.20505s0073, Bostr.20903s0031, Bostr.20903s0047, Bostr.22252s0127, Bostr.22252s0130, Bostr.23794s0319,
Bostr.23794s0763, Bostr.24513s0128, Bostr.25219s0458, Bostr.25993s0225, Bostr.26675s0021, Bostr.26675s0111, Bostr.26675s0410, Bostr.26675s0438, Bostr.26959s0094, Bostr.27991s0026, Bostr.27991s0160, Bostr.29344s0014, Bostr.29344s0015, Bostr.30275s0102, Bostr.30275s0486, Bostr.3148s0166, Bostr.3288s0026, Bostr.3288s0043, Bostr.3640s0079, Bostr.3640s0114, Bostr.6758s0059, Bostr.6864s0109, Bostr.7867s0076, Bostr.7867s0138, Bostr.7867s0139,
Bostr.7867s1347, Bostr.9345s0021, Bostr.9345s0074

Targets with a motif in a conserved element (163):
Bostr.0124s0012, Bostr.0124s0166, Bostr.0556s0026, Bostr.0556s0113, Bostr.0556s0389, Bostr.0556s0402, Bostr.0556s0553, Bostr.0556s0629, Bostr.0568s0145, Bostr.0568s0275, Bostr.0568s0392, Bostr.0568s0414, Bostr.0568s0525, Bostr.0568s0557, Bostr.0568s0565, Bostr.0697s0112, Bostr.10040s0234, Bostr.10040s0257, Bostr.10040s0290, Bostr.10064s0058, Bostr.10199s0025, Bostr.10199s0136, Bostr.10199s0162, Bostr.10273s0189, Bostr.10273s0344,
Bostr.10273s0415, Bostr.1040s0028, Bostr.10689s0027, Bostr.11793s0014, Bostr.12659s0118, Bostr.12659s0227, Bostr.12659s0228, Bostr.12659s0380, Bostr.12722s0013, Bostr.12722s0036, Bostr.13083s0053, Bostr.13129s0265, Bostr.13129s0421, Bostr.13129s0433, Bostr.13158s0285, Bostr.13175s0052, Bostr.13671s0055, Bostr.13671s0150, Bostr.13671s0290, Bostr.14419s0014, Bostr.14419s0066, Bostr.1460s0021, Bostr.1460s0028, Bostr.1460s0029, Bostr.1460s0111,
Bostr.15089s0002, Bostr.15654s0012, Bostr.15697s0167, Bostr.15697s0381, Bostr.16335s0031, Bostr.16335s0032, Bostr.18351s0241, Bostr.19046s0012, Bostr.19424s0126, Bostr.19424s0278, Bostr.19424s0300, Bostr.19424s0418, Bostr.19424s0825, Bostr.19424s0918, Bostr.20129s0072, Bostr.20129s0128, Bostr.20129s0214, Bostr.20129s0234, Bostr.20129s0461, Bostr.20129s0469, Bostr.2021s0117, Bostr.20505s0167, Bostr.20903s0022, Bostr.20903s0135, Bostr.20903s0164,
Bostr.2128s0096, Bostr.22157s0129, Bostr.22252s0221, Bostr.23794s0121, Bostr.23794s0471, Bostr.23794s0603, Bostr.25219s0198, Bostr.25219s0296, Bostr.25219s0397, Bostr.25219s0468, Bostr.25219s0529, Bostr.25463s0140, Bostr.25463s0181, Bostr.25463s0253, Bostr.25542s0011, Bostr.25542s0063, Bostr.2570s0023, Bostr.25993s0272, Bostr.25993s0284, Bostr.25993s0285, Bostr.26326s0002, Bostr.26527s0231, Bostr.26527s0331, Bostr.26527s0345, Bostr.26675s0016,
Bostr.26675s0059, Bostr.26833s0137, Bostr.26833s0236, Bostr.26833s0292, Bostr.26833s0297, Bostr.26833s0298, Bostr.26833s0604, Bostr.26833s0747, Bostr.26833s0976, Bostr.26959s0048, Bostr.26959s0404, Bostr.27991s0112, Bostr.27991s0162, Bostr.27991s0185, Bostr.28243s0008, Bostr.28625s0105, Bostr.28625s0147, Bostr.2902s0004, Bostr.2902s0135, Bostr.2902s0159, Bostr.2902s0357, Bostr.29246s0011, Bostr.29827s0201, Bostr.29827s0217, Bostr.29827s0239,
Bostr.29827s0242, Bostr.2983s0115, Bostr.2983s0135, Bostr.30275s0112, Bostr.30275s0206, Bostr.30275s0261, Bostr.30275s0423, Bostr.30275s0473, Bostr.3053s0017, Bostr.3148s0128, Bostr.3288s0011, Bostr.3288s0017, Bostr.3288s0073, Bostr.3288s0161, Bostr.3877s0005, Bostr.3877s0053, Bostr.4824s0061, Bostr.5325s0078, Bostr.6251s0036, Bostr.6251s0042, Bostr.6251s0135, Bostr.6251s0159, Bostr.6758s0045, Bostr.6864s0149, Bostr.7128s0355,
Bostr.7128s0356, Bostr.7128s0637, Bostr.7199s0002, Bostr.7200s0073, Bostr.7305s0054, Bostr.7867s0452, Bostr.7867s0800, Bostr.7867s1189, Bostr.7903s0027, Bostr.8169s0017, Bostr.8819s0088, Bostr.8819s0092, Bostr.8819s0141
